L-valine degradation in Brugia timori

Class: Amino-acid degradation. Proteins placed by automatic annotation (unreviewed entries).

Member: 3-hydroxyisobutyryl-CoA hydrolase (EC 3.1.2.4). Genes: BTMF_LOCUS814 (A0A0R3Q582)
  3-hydroxy-2-methylpropanoyl-CoA + H2O = 3-hydroxy-2-methylpropanoate + CoA + H(+) [RHEA:20888]
